EMBL GEMs Erythrobacter luteus KA37: Nitrogen metabolism
Organism: Erythrobacter luteus KA37
4 reactions and 2 genes.
The model file names no subsystems; reactions are grouped by the subsystem or pathway that their identifiers have in BiGG, VMH, KEGG or MetaCyc, so a group may be only a fragment of its pathway.

- CO2 + 5,10-Methylenetetrahydrofolate + Nicotinamide adenine dinucleotide - reduced + Ammonium → Glycine + Nicotinamide adenine dinucleotide + 5,6,7,8-Tetrahydrofolate in the cytosol. GLYCL 2 (EC 2.1.2.10), encoded by WP_082125024.1.
- CO2 + H2O ⇌ Carbonic acid in the cytosol. Carboxylic acid dissociation, encoded by WP_047002974.1.
- Menaquinol 8 [cytosol] + Nitrate [periplasm] → Menaquinone 8 [cytosol] + H2O [periplasm] + Nitrite [periplasm]. Nitrate reductase (Menaquinol-8) (periplasm) (EC 1.7.99.4), no gene assigned.
- 3 Menaquinol 8 [cytosol] + 2 H+ [periplasm] + Nitrite [periplasm] → 3 Menaquinone 8 [cytosol] + 2 H2O [periplasm] + Ammonium [periplasm]. Nitrite Reductase (Menaquinole-8, periplasm), no gene assigned.

Genes: WP_082125024.1, WP_047002974.1